Cell cycle organisation > mitosis and meiosis > meiotic recombination > meiotic crossover > class I interference-sensitive crossover pathway > DNA helicase (RCK/MER3)
Trochodendron aralioides, MapMan bin assignment (PLAZA 5.0)

Identifier: 13.3.5.5.1.1
Parent bin: Cell cycle organisation > mitosis and meiosis > meiotic recombination > meiotic crossover > class I interference-sensitive crossover pathway

Genes assigned to this bin (1):
- TAR371G1183
